One subsystem of EMBL GEMs Rhizobium oryziradicis N19, a genome-scale metabolic model of Rhizobium oryziradicis N19: 4 reactions and 2 genes.
The model file names no subsystems; reactions are grouped by the subsystem or pathway that their identifiers have in BiGG, VMH, KEGG or MetaCyc, so a group may be only a fragment of its pathway.

1. Galactose 1 phosphate uridylyltransferase, EC 2.7.7.64
   Alpha-D-Galactose 1-phosphate + H+ + UTP <-> Diphosphate + UDPgalactose  (cytosol)

2. Raffinose galactohydrolase, EC 3.2.1.22
   H2O + Raffinose -> D-Galactose + Sucrose  (cytosol)
   Genes: WP_075638250.1

3. Beta-glucuronidase (tryptophanyl)
   H2O + Tryptophanyl-beta-D-glucuronide -> D-Glucuronate + H+ + L-Tryptophan  (cytosol)
   Genes: WP_075638292.1

4. Glucuronosyltransferase (tryptophanyl)
   L-Tryptophan + UDP-D-glucuronate <-> UDP + Tryptophanyl-beta-D-glucuronide  (cytosol)

Subsystem: Galactose metabolism